L-arginine biosynthesis in Bacillus tequilensis

Class: Amino-acid biosynthesis. Proteins placed by automatic annotation (unreviewed entries).

Sub-pathway: N(2)-acetyl-L-ornithine from L-glutamate
Step 1 of 4: amino-acid N-acetyltransferase (EC 2.3.1.1); glutamate N-acetyltransferase (EC 2.3.1.35). Genes: argJ (G4P54_05895, A0A6H0WIJ6)
  L-glutamate + acetyl-CoA = N-acetyl-L-glutamate + CoA + H(+) [RHEA:24292]
  N(2)-acetyl-L-ornithine + L-glutamate = N-acetyl-L-glutamate + L-ornithine [RHEA:15349]
Step 2 of 4: acetylglutamate kinase (EC 2.7.2.8). Genes: argB (G4P54_05900, A0A6H0WSA7)
  N-acetyl-L-glutamate + ATP = N-acetyl-L-glutamyl 5-phosphate + ADP [RHEA:14629]
Step 3 of 4: N-acetyl-gamma-glutamyl-phosphate reductase (EC 1.2.1.38). Genes: argC (G4P54_05890, A0A6H0WJ08)
  N-acetyl-L-glutamate 5-semialdehyde + phosphate + NADP(+) = N-acetyl-L-glutamyl 5-phosphate + NADPH + H(+) [RHEA:21588]
Step 4 of 4: acetylornithine transaminase (EC 2.6.1.11). Genes: argD (G4P54_05905, A0A6H0WGP2)
  N(2)-acetyl-L-ornithine + 2-oxoglutarate = N-acetyl-L-glutamate 5-semialdehyde + L-glutamate [RHEA:18049]

Sub-pathway: carbamoyl phosphate from bicarbonate
Step 1 of 1: carbamoyl-phosphate synthase (glutamine-hydrolyzing) (EC 6.3.5.5). Genes: carA (G4P54_05910, A0A6H0WHB8), carA (G4P54_08110, A0A6H0WM55)
  hydrogencarbonate + L-glutamine + 2 ATP + H2O = carbamoyl phosphate + L-glutamate + 2 ADP + phosphate + 2 H(+) [RHEA:18633]
  L-glutamine + H2O = L-glutamate + NH4(+) [RHEA:15889]
Step 1 of 1: carbamoyl-phosphate synthase (glutamine-hydrolyzing) (EC 6.3.5.5); carbamoyl-phosphate synthase (ammonia) (EC 6.3.4.16). Genes: carB (G4P54_05915, A0A6H0WFN9), carB (G4P54_08115, A0A6H0WK85)
  hydrogencarbonate + L-glutamine + 2 ATP + H2O = carbamoyl phosphate + L-glutamate + 2 ADP + phosphate + 2 H(+) [RHEA:18633]
  hydrogencarbonate + NH4(+) + 2 ATP = carbamoyl phosphate + 2 ADP + phosphate + 2 H(+) [RHEA:18029]

Sub-pathway: L-arginine from L-ornithine and carbamoyl phosphate
Step 2 of 3: argininosuccinate synthase (EC 6.3.4.5). Genes: argG (G4P54_15005, A0A6H0WQL1)
  L-citrulline + L-aspartate + ATP = 2-(N(omega)-L-arginino)succinate + AMP + diphosphate + H(+) [RHEA:10932]
Step 3 of 3: argininosuccinate lyase (EC 4.3.2.1). Genes: argH (G4P54_15000, A0A6H0WQN4)
  2-(N(omega)-L-arginino)succinate = fumarate + L-arginine [RHEA:24020]

Not placed at a step:
Other members. Genes: argR (G4P54_12700, A0A2X0Y5A0)
